Valine, leucine and isoleucine degradation - Vibrio europaeus
KEGG pathway veu00280
Organism: Vibrio europaeus (Prokaryotes > Bacteria > other Gammaproteobacteria > Vibrio)
The steps and any description are KEGG's general ones. This genome's genes are matched to them by orthology.
Class: Metabolism > Amino acid metabolism

Leucine degradation, leucine => acetoacetate + acetyl-CoA (module M00036, partly present)
Step 1: L-Leucine <=> 4-Methyl-2-oxopentanoate. L-Leucine + 2-Oxoglutarate <=> 4-Methyl-2-oxopentanoate + L-Glutamate (R01090, EC 2.6.1.42). Catalysed by branched-chain amino acid aminotransferase: ilvE (IXK98_08800).
Step 2: 4-Methyl-2-oxopentanoate + Enzyme N6-(lipoyl)lysine => [Dihydrolipoyllysine-residue (2-methylpropanoyl)transferase] S-(3-methylbutanoyl)dihydrolipoyllysine. 4-Methyl-2-oxopentanoate + Thiamin diphosphate <=> 3-Methyl-1-hydroxybutyl-ThPP + CO2 (R07601, EC 1.2.4.4). Catalysed by 2-oxoisovalerate dehydrogenase E1 component subunit alpha: pdhA (IXK98_06835); 2-oxoisovalerate dehydrogenase E1 component subunit beta: IXK98_06830. Then: 3-Methyl-1-hydroxybutyl-ThPP + Enzyme N6-(lipoyl)lysine <=> [Dihydrolipoyllysine-residue (2-methylpropanoyl)transferase] S-(3-methylbutanoyl)dihydrolipoyllysine + Thiamin diphosphate (R07602, EC 1.2.4.4). Catalysed by 2-oxoisovalerate dehydrogenase E1 component subunit alpha: pdhA; 2-oxoisovalerate dehydrogenase E1 component subunit beta: IXK98_06830.
Step 3: [Dihydrolipoyllysine-residue (2-methylpropanoyl)transferase] S-(3-methylbutanoyl)dihydrolipoyllysine => 3-Methylbutanoyl-CoA + Enzyme N6-(dihydrolipoyl)lysine. 3-Methylbutanoyl-CoA + Enzyme N6-(dihydrolipoyl)lysine <=> CoA + [Dihydrolipoyllysine-residue (2-methylpropanoyl)transferase] S-(3-methylbutanoyl)dihydrolipoyllysine (R04097, EC 2.3.1.168). Catalysed by 2-oxoisovalerate dehydrogenase E2 component (dihydrolipoyl transacylase): IXK98_06825.
Step 4: Enzyme N6-(dihydrolipoyl)lysine => Enzyme N6-(lipoyl)lysine. Enzyme N6-(dihydrolipoyl)lysine + NAD+ <=> Enzyme N6-(lipoyl)lysine + NADH + H+ (R07618, EC 1.8.1.4). Catalysed by dihydrolipoyl dehydrogenase: lpdA (IXK98_10915).
Step 5: From the product of step 3: 3-Methylbutanoyl-CoA => 3-Methylcrotonyl-CoA. 3-Methylbutanoyl-CoA + FAD <=> 3-Methylcrotonyl-CoA + FADH2 (R04095, EC 1.3.8.4). Catalysed by isovaleryl-CoA dehydrogenase: IXK98_06905.
Step 6: 3-Methylcrotonyl-CoA => 3-Methylglutaconyl-CoA. ATP + 3-Methylcrotonyl-CoA + HCO3- <=> ADP + Orthophosphate + 3-Methylglutaconyl-CoA (R04138, EC 6.4.1.4). Catalysed by 3-methylcrotonyl-CoA carboxylase beta subunit: IXK98_06900.
Step 7: 3-Methylglutaconyl-CoA <=> (S)-3-Hydroxy-3-methylglutaryl-CoA. (S)-3-Hydroxy-3-methylglutaryl-CoA <=> 3-Methylglutaconyl-CoA + H2O (R02085, EC 4.2.1.18). Catalysed by methylglutaconyl-CoA hydratase: IXK98_06895.
Step 8: (S)-3-Hydroxy-3-methylglutaryl-CoA => Acetoacetate. (S)-3-Hydroxy-3-methylglutaryl-CoA <=> Acetyl-CoA + Acetoacetate (R01360, EC 4.1.3.4). Catalysed by hydroxymethylglutaryl-CoA lyase: IXK98_06890.

Further reactions
3-Methyl-2-oxobutanoic acid + Thiamin diphosphate => 2-Methyl-1-hydroxypropyl-ThPP. 3-Methyl-2-oxobutanoic acid + Thiamin diphosphate <=> 2-Methyl-1-hydroxypropyl-ThPP + CO2 (R07599, EC 1.2.4.4). Catalysed by 2-oxoisovalerate dehydrogenase E1 component subunit alpha: pdhA; 2-oxoisovalerate dehydrogenase E1 component subunit beta: IXK98_06830.
2-Methyl-1-hydroxypropyl-ThPP + Enzyme N6-(lipoyl)lysine <=> [Dihydrolipoyllysine-residue (2-methylpropanoyl)transferase] S-(2-methylpropanoyl)dihydrolipoyllysine + Thiamin diphosphate (R07600, EC 1.2.4.4). Catalysed by 2-oxoisovalerate dehydrogenase E1 component subunit alpha: pdhA; 2-oxoisovalerate dehydrogenase E1 component subunit beta: IXK98_06830.
(S)-3-Methyl-2-oxopentanoic acid + Thiamin diphosphate => 2-Methyl-1-hydroxybutyl-ThPP. (S)-3-Methyl-2-oxopentanoic acid + Thiamin diphosphate <=> 2-Methyl-1-hydroxybutyl-ThPP + CO2 (R07603, EC 1.2.4.4). Catalysed by 2-oxoisovalerate dehydrogenase E1 component subunit alpha: pdhA; 2-oxoisovalerate dehydrogenase E1 component subunit beta: IXK98_06830.
Enzyme N6-(lipoyl)lysine + 2-Methyl-1-hydroxybutyl-ThPP => [Dihydrolipoyllysine-residue (2-methylpropanoyl)transferase] S-(2-methylbutanoyl)dihydrolipoyllysine + Thiamin diphosphate. 2-Methyl-1-hydroxybutyl-ThPP + Enzyme N6-(lipoyl)lysine <=> [Dihydrolipoyllysine-residue (2-methylpropanoyl)transferase] S-(2-methylbutanoyl)dihydrolipoyllysine + Thiamin diphosphate (R07604, EC 1.2.4.4). Catalysed by 2-oxoisovalerate dehydrogenase E1 component subunit alpha: pdhA; 2-oxoisovalerate dehydrogenase E1 component subunit beta: IXK98_06830.
[Dihydrolipoyllysine-residue (2-methylpropanoyl)transferase] S-(2-methylbutanoyl)dihydrolipoyllysine => (S)-2-Methylbutanoyl-CoA + Enzyme N6-(dihydrolipoyl)lysine. (S)-2-Methylbutanoyl-CoA + Enzyme N6-(dihydrolipoyl)lysine <=> CoA + [Dihydrolipoyllysine-residue (2-methylpropanoyl)transferase] S-(2-methylbutanoyl)dihydrolipoyllysine (R03174, EC 2.3.1.168). Catalysed by 2-oxoisovalerate dehydrogenase E2 component (dihydrolipoyl transacylase): IXK98_06825.
2-Methylbut-2-enoyl-CoA => (2S,3S)-3-Hydroxy-2-methylbutanoyl-CoA. (2S,3S)-3-Hydroxy-2-methylbutanoyl-CoA <=> 2-Methylbut-2-enoyl-CoA + H2O (R04204, EC 4.2.1.17). Catalysed by 3-hydroxyacyl-CoA dehydrogenase / enoyl-CoA hydratase / 3-hydroxybutyryl-CoA epimerase: fadJ (IXK98_13285); 3-hydroxyacyl-CoA dehydrogenase / enoyl-CoA hydratase / 3-hydroxybutyryl-CoA epimerase / enoyl-CoA isomerase: fadB (IXK98_08570).
(2S,3S)-3-Hydroxy-2-methylbutanoyl-CoA <=> 2-Methylacetoacetyl-CoA. (2S,3S)-3-Hydroxy-2-methylbutanoyl-CoA + NAD+ <=> 2-Methylacetoacetyl-CoA + NADH + H+ (R04203, EC 1.1.1.35). Catalysed by 3-hydroxyacyl-CoA dehydrogenase / enoyl-CoA hydratase / 3-hydroxybutyryl-CoA epimerase: fadJ; 3-hydroxyacyl-CoA dehydrogenase / enoyl-CoA hydratase / 3-hydroxybutyryl-CoA epimerase / enoyl-CoA isomerase: fadB.
2-Methylacetoacetyl-CoA => Propanoyl-CoA + Acetyl-CoA. Propanoyl-CoA + Acetyl-CoA <=> CoA + 2-Methylacetoacetyl-CoA (R00927, EC 2.3.1.16). Catalysed by acetyl-CoA acyltransferase: fadA (IXK98_08575), fadI (IXK98_13280).
Acetyl-CoA <=> Acetoacetyl-CoA. 2 Acetyl-CoA <=> CoA + Acetoacetyl-CoA (R00238, EC 2.3.1.16, 2.3.1.9). Catalysed by acetyl-CoA C-acetyltransferase: IXK98_02400, IXK98_06915, IXK98_07680; acetyl-CoA acyltransferase: fadA, fadI.
[Dihydrolipoyllysine-residue (2-methylpropanoyl)transferase] S-(2-methylpropanoyl)dihydrolipoyllysine => 2-Methylpropanoyl-CoA + Enzyme N6-(dihydrolipoyl)lysine. 2-Methylpropanoyl-CoA + Enzyme N6-(dihydrolipoyl)lysine <=> CoA + [Dihydrolipoyllysine-residue (2-methylpropanoyl)transferase] S-(2-methylpropanoyl)dihydrolipoyllysine (R02662, EC 2.3.1.168). Catalysed by 2-oxoisovalerate dehydrogenase E2 component (dihydrolipoyl transacylase): IXK98_06825.
2-Methylprop-2-enoyl-CoA => (S)-3-Hydroxyisobutyryl-CoA. 2-Methylprop-2-enoyl-CoA + H2O <=> (S)-3-Hydroxyisobutyryl-CoA (R04224, EC 4.2.1.17). Catalysed by 3-hydroxyacyl-CoA dehydrogenase / enoyl-CoA hydratase / 3-hydroxybutyryl-CoA epimerase: fadJ; 3-hydroxyacyl-CoA dehydrogenase / enoyl-CoA hydratase / 3-hydroxybutyryl-CoA epimerase / enoyl-CoA isomerase: fadB.
(S)-3-Hydroxyisobutyrate <=> (S)-Methylmalonate semialdehyde. (S)-3-Hydroxyisobutyrate + NAD+ <=> (S)-Methylmalonate semialdehyde + NADH + H+ (R05066, EC 1.1.1.31). Catalysed by 3-hydroxyisobutyrate dehydrogenase: IXK98_01020, mmsB (IXK98_06940).
3-Methylcrotonyl-CoA <=> 3-Hydroxyisovaleryl-CoA. 3-Hydroxyisovaleryl-CoA <=> 3-Methylcrotonyl-CoA + H2O (R04137, EC 4.2.1.17). Catalysed by 3-hydroxyacyl-CoA dehydrogenase / enoyl-CoA hydratase / 3-hydroxybutyryl-CoA epimerase: fadJ; 3-hydroxyacyl-CoA dehydrogenase / enoyl-CoA hydratase / 3-hydroxybutyryl-CoA epimerase / enoyl-CoA isomerase: fadB.
Acetoacetate => Acetoacetyl-CoA. ATP + Acetoacetate + CoA <=> AMP + Diphosphate + Acetoacetyl-CoA (R01357, EC 6.2.1.16). Catalysed by acetoacetyl-CoA synthetase: IXK98_01455.
L-Valine <=> 3-Methyl-2-oxobutanoic acid. L-Valine + 2-Oxoglutarate <=> 3-Methyl-2-oxobutanoic acid + L-Glutamate (R01214, EC 2.6.1.42). Catalysed by branched-chain amino acid aminotransferase: ilvE.
2-Methyl-3-oxopropanoate => Propanoyl-CoA. 2-Methyl-3-oxopropanoate + CoA + NAD+ <=> Propanoyl-CoA + CO2 + NADH + H+ (R00922, EC 1.2.1.27). Catalysed by malonate-semialdehyde dehydrogenase (acetylating) / methylmalonate-semialdehyde dehydrogenase: IXK98_06920, IXK98_14780.
L-Isoleucine <=> (S)-3-Methyl-2-oxopentanoic acid. L-Isoleucine + 2-Oxoglutarate <=> (S)-3-Methyl-2-oxopentanoic acid + L-Glutamate (R02199, EC 2.6.1.42). Catalysed by branched-chain amino acid aminotransferase: ilvE.

Compounds on the reference map, across all species
Acetyl-CoA; Thiamin diphosphate; Succinyl-CoA; Propanoyl-CoA; L-Leucine; 3-Methyl-2-oxobutanoic acid; Acetoacetate; L-Valine; 4-Methyl-2-oxopentanoate; Acetoacetyl-CoA; 2-Methyl-3-oxopropanoate; (S)-3-Hydroxy-3-methylglutaryl-CoA; L-Isoleucine; 2-Methylpropanoyl-CoA; (S)-3-Methyl-2-oxopentanoic acid; (S)-Methylmalonyl-CoA; (R)-3-Amino-2-methylpropanoate; (R)-Methylmalonyl-CoA; Methylmalonate; 3-Methylbutanoyl-CoA; 3-Methylcrotonyl-CoA; 3-Methylglutaconyl-CoA; L-3-Aminoisobutanoate; 2-Methylacetoacetyl-CoA; 2-Methylbut-2-enoyl-CoA; 2-Methylprop-2-enoyl-CoA; (2S,3S)-3-Hydroxy-2-methylbutanoyl-CoA; Branched chain fatty acid; 3-Hydroxyisovaleryl-CoA; (S)-3-Hydroxyisobutyryl-CoA; (S)-3-Hydroxyisobutyrate; (S)-Methylmalonate semialdehyde; Enzyme N6-(lipoyl)lysine; Enzyme N6-(dihydrolipoyl)lysine; 3-Methyl-1-hydroxybutyl-ThPP; [Dihydrolipoyllysine-residue (2-methylpropanoyl)transferase] S-(3-methylbutanoyl)dihydrolipoyllysine; 2-Methyl-1-hydroxypropyl-ThPP; [Dihydrolipoyllysine-residue (2-methylpropanoyl)transferase] S-(2-methylpropanoyl)dihydrolipoyllysine; 2-Methyl-1-hydroxybutyl-ThPP; [Dihydrolipoyllysine-residue (2-methylpropanoyl)transferase] S-(2-methylbutanoyl)dihydrolipoyllysine; (S)-2-Methylbutanoyl-CoA; 3-Hydroxyisovalerate

Related pathways
Citrate cycle (TCA cycle); Pyrimidine metabolism; Valine, leucine and isoleucine biosynthesis; Propanoate metabolism; Terpenoid backbone biosynthesis
